Organism: Zostera marina
Source: MapMan bin assignment (PLAZA 5.0)

Genes assigned to this bin (1):
- Zosma05g33000

MapMan bin: RNA processing > pre-mRNA splicing > U1/U2/U4/U5-associated Sm accessory ribonucleoprotein complex > component Sm-B
Identifier: 16.2.2.1
Parent bin: RNA processing > pre-mRNA splicing > U1/U2/U4/U5-associated Sm accessory ribonucleoprotein complex
